Organism: Leucothrix pacifica. Proteins placed by automatic annotation (unreviewed entries).

Sub-pathway: glutathione from L-cysteine and L-glutamate
Step 1 of 2: glutamate--cysteine ligase (EC 6.3.2.2). Genes: gshA (DKW60_05455, A0A317CSP3)
  L-cysteine + L-glutamate + ATP = gamma-L-glutamyl-L-cysteine + ADP + phosphate + H(+) [RHEA:13285]
Step 2 of 2: glutathione synthase (EC 6.3.2.3). Genes: gshB (DKW60_04625, A0A317CU57)
  gamma-L-glutamyl-L-cysteine + glycine + ATP = glutathione + ADP + phosphate + H(+) [RHEA:13557]

Pathway: glutathione biosynthesis (sulfur metabolism) in Leucothrix pacifica.
